A KEGG organism pathway
Organism: Sinorhizobium chiapasense (Prokaryotes > Bacteria > Alphaproteobacteria > Sinorhizobium)
The steps and any description are KEGG's general ones. This genome's genes are matched to them by orthology.

[Reactions]
  L-Aspartate => 4-Phospho-L-aspartate. ATP + L-Aspartate <=> ADP + 4-Phospho-L-aspartate (R00480, EC 2.7.2.4). Catalysed by aspartate kinase: RB548_14820.
  Sulfate => Adenylyl sulfate. ATP + Sulfate <=> Diphosphate + Adenylyl sulfate (R00529, EC 2.7.7.4). Catalysed by bifunctional enzyme CysN/CysC: cysN (RB548_24610), cysN (RB548_31075); sulfate adenylyltransferase subunit 1: cysN (RB548_03445); sulfate adenylyltransferase subunit 2: cysD (RB548_03450), cysD (RB548_24615), cysD (RB548_31080).
  Pyruvate + L-Aspartate 4-semialdehyde => (2S,4S)-4-Hydroxy-2,3,4,5-tetrahydrodipicolinate. L-Aspartate 4-semialdehyde + Pyruvate <=> (2S,4S)-4-Hydroxy-2,3,4,5-tetrahydrodipicolinate + H2O (R10147, EC 4.3.3.7). Catalysed by 4-hydroxy-tetrahydrodipicolinate synthase: dapA (RB548_04495), dapA (RB548_15880), RB548_18990, RB548_22710, RB548_29625, RB548_31535.
  (2S,4S)-4-Hydroxy-2,3,4,5-tetrahydrodipicolinate => 2,3,4,5-Tetrahydrodipicolinate. 2,3,4,5-Tetrahydrodipicolinate + NAD+ + H2O <=> (2S,4S)-4-Hydroxy-2,3,4,5-tetrahydrodipicolinate + NADH + H+ (R04198, EC 1.17.1.8). Catalysed by 4-hydroxy-tetrahydrodipicolinate reductase: dapB (RB548_19370).
  (2S,4S)-4-Hydroxy-2,3,4,5-tetrahydrodipicolinate => 2,3,4,5-Tetrahydrodipicolinate. 2,3,4,5-Tetrahydrodipicolinate + NADP+ + H2O <=> (2S,4S)-4-Hydroxy-2,3,4,5-tetrahydrodipicolinate + NADPH + H+ (R04199, EC 1.17.1.8). Catalysed by 4-hydroxy-tetrahydrodipicolinate reductase: dapB.
  L-Tyrosine + 4-Hydroxyphenylglyoxylate => L-4-Hydroxyphenylglycine + 3-(4-Hydroxyphenyl)pyruvate. 4-Hydroxyphenylglyoxylate + L-Tyrosine <=> L-4-Hydroxyphenylglycine + 3-(4-Hydroxyphenyl)pyruvate (R06626, EC 2.6.1.103). Catalysed by (S)-3,5-dihydroxyphenylglycine transaminase: RB548_22030.

[Other genes on the map]
  RB548_18320: aspartate-semialdehyde dehydrogenase [K00133; EC 1.2.1.11]

This pathway is Monobactam biosynthesis - Sinorhizobium chiapasense.
KEGG pathway schp00261
Class: Metabolism > Biosynthesis of other secondary metabolites
